EMBL GEMs Brackiella oedipodis DSM 13743: Reactions with no subsystem
Organism: Brackiella oedipodis DSM 13743
6 reactions and 4 genes.

- O-Acetyl-L-serine + Thiosulfate => Acetate + S-Sulfo-L-cysteine in the cytosol. CYSS2 (EC 2.5.1.47), encoded by WP_028357897.1.
- Glutaredoxin (oxidized) + 2 Reduced glutathione => Glutaredoxin (reduced) + Oxidized glutathione in the cytosol. Glutaredoxin reductase (EC 1.8.4.2), encoded by WP_028357213.1.
- 3-Oxohexanoyl-CoA + CoA => Acetyl-CoA + Butanoyl-CoA in the cytosol. 3-ketoacyl-CoA thiolase (EC 2.3.1.9), encoded by WP_028357296.1.
- Acetoacetyl-CoA + Acetyl-CoA + H2O => CoA + H+ + Hydroxymethylglutaryl CoA in the cytosol. Hydroxymethylglutaryl CoA synthase (ir) (EC 2.3.3.10), no gene assigned.
- L-Glutamate + N-Succinyl-2-L-amino-6-oxoheptanedioate => 2-Oxoglutarate + N-Succinyl-LL-2,6-diaminoheptanedioate in the cytosol. Succinyldiaminopimelate transaminase (EC 2.6.1.17), encoded by WP_028357443.1.
- 0.000215957 10-Formyltetrahydrofolate + 0.497466 L-Alanine + 0.000215957 S-Adenosyl-L-methionine + 0.286451 L-Arginine + 0.233442 L-Asparagine + 0.233442 L-Aspartate + 52.4155 ATP + 0.00504062 Calcium + 0.00504062 Chloride + 0.000557809 CoA + 9.68419e-05 Co2+ + 0.129292 CTP + 0.000686609 Cu2+ + 0.0886878 L-Cysteine + 0.0253397 DATP + 0.0261638 DCTP + 0.0261638 DGTP + 0.0253397 DTTP + 0.000215957 FAD + 0.00650293 Fe2+ + 0.00756142 Fe3+ + 0.254849 L-Glutamine + 0.254849 L-Glutamate + 0.59329 Glycine + 0.208303 GTP + 47.0666 H2O + 0.0917461 L-Histidine + 0.281354 L-Isoleucine + 0.189029 Potassium + 0.436303 L-Leucine + 0.332324 L-Lysine + 0.148832 L-Methionine + 0.00840103 Magnesium + 0.000215957 5,10-Methylenetetrahydrofolate + 0.000669178 Mn2+ + 9.68419e-05 Menaquinol 8 + 0.00177318 NAD+ + 0.000432883 NADP+ + 0.179414 L-Phenylalanine + 0.214074 L-Proline + 0.000215957 Pyridoxal 5'-phosphate + 0.000215957 Riboflavin + 0.208977 L-Serine + 0.004201 Sulfate + 0.000215957 5,6,7,8-Tetrahydrofolate + 0.000215957 Thiamine diphosphate + 0.245675 L-Threonine + 0.0550478 L-Tryptophan + 0.133541 L-Tyrosine + 0.0968419 Undecaprenyl-diphospho-N-acetylmuramoyl-(N-acetylglucosamine)-L-ala-D-glu-meso-2,6-diaminopimeloyl-D-ala-D-ala + 0.139553 UTP + 0.409798 L-Valine + 0.000330231 Zinc => 52.2462 ADP + 52.2462 H+ + 52.242 Phosphate + 0.749462 Diphosphate in the cytosol. Biomass reaction, no gene assigned.

Genes: WP_028357897.1, WP_028357213.1, WP_028357296.1, WP_028357443.1